Methylglyoxal degradation in Histidinibacterium lentulum

Class: Secondary metabolite metabolism. Proteins placed by automatic annotation (unreviewed entries).

Sub-pathway: (R)-lactate from methylglyoxal
Step 2 of 2: hydroxyacylglutathione hydrolase (EC 3.1.2.6). Genes: gloB (EAT49_04360, A0A3N2R7X6)
  an S-(2-hydroxyacyl)glutathione + H2O = a 2-hydroxy carboxylate + glutathione + H(+) [RHEA:21864]
